L-methionine biosynthesis via de novo pathway in Rickettsia asembonensis

Class: Amino-acid biosynthesis. Proteins placed by automatic annotation (unreviewed entries).

Sub-pathway: L-homoserine from L-aspartate
Step 1 of 3: aspartate kinase (EC 2.7.2.4). Genes: SB78_02170 (A0A0C2QWN4)
  L-aspartate + ATP = 4-phospho-L-aspartate + ADP [RHEA:23776]
Step 2 of 3: aspartate-semialdehyde dehydrogenase (EC 1.2.1.11). Genes: asd (SB78_01110, A0A0C2RE91)
  L-aspartate 4-semialdehyde + phosphate + NADP(+) = 4-phospho-L-aspartate + NADPH + H(+) [RHEA:24284]
